Organism: Solanum lycopersicum
Source: MapMan bin assignment (MapMan store resource 539)

Genes assigned to this bin (3):
- SERK3A (somatic embryogenesis receptor kinase 3A)
- SERK3B (somatic embryogenesis receptor kinase 3B)
- Solyc04g072570

MapMan bin: Phytohormone action > brassinosteroid > perception and signal transduction > receptor complex > co-receptor protein kinase (BAK/SERK)
Identifier: 11.3.2.1.2
Parent bin: Phytohormone action > brassinosteroid > perception and signal transduction > receptor complex
